GDP-alpha-D-mannose biosynthesis in Oleiphilus messinensis

Class: Nucleotide-sugar biosynthesis. Proteins placed by automatic annotation (unreviewed entries).

Sub-pathway: GDP-alpha-D-mannose from alpha-D-mannose 1-phosphate (GTP route)
Step 1 of 1: mannose-1-phosphate guanylyltransferase (EC 2.7.7.13). Genes: OLMES_1958 (A0A1Y0I6B9), OLMES_4489 (A0A1Y0IG43)
  alpha-D-mannose 1-phosphate + GTP + H(+) = GDP-alpha-D-mannose + diphosphate [RHEA:15229]
